UDP-α-D-glucuronate biosynthesis (from UDP-glucose)

Organism: Triticum urartu
Source: WheataCyc enzyme list, placed on PMN pathways by enzyme name (computationally predicted pathway/genome database)

Identifier: PWY-7346
Synonyms: UDP-α-D-glucuronate biosynthesis; UDP-glucuronic acid biosynthesis (from UDP-glucose); UDP-GlcA biosynthesis
Pathway class: UDP-sugar Biosynthesis
Part of: UDP-α-D-xylose biosynthesis
Linked pathways: UDP-α-D-glucose -> UDP-α-D-glucose biosynthesis I
Evidence in the reference record: experimental

Summary (from the reference record of this pathway):
General Background UDP-α-D-glucuronate is a common compound found in all kingdoms of life. In some Gram-negative bacteria it is a precursor for synthesis of the O-antigen, a component of the outer membrane lipopolysaccharides (see superpathway of UDP-glucose-derived O-antigen building blocks biosynthesis), or of cell wall components such as colanic acid (see colanic acid building blocks biosynthesis). In some Gram-positive bacteria it is involved in the synthesis of the capsular polysaccharide [PMID 7929009]. In plants a large amount of the cell-wall biomass is derived from UDP-α-D-glucuronate through the complex interconversion of nucleotide sugars (for review see [PMID 15134748]). UDP-α-D-glucuronate is converted to a number of other sugars including UDP-α-D-galacturonate, UDP-α-D-xylose and UDP-β-L-arabinopyranose (see UDP-sugars interconversion), which form diverse plant cell wall hemicellulose polymers. In animals UDP-α-D-glucuronate is an intermediate in the synthesis of L-ascorbate by certain organsisms (see L-ascorbate biosynthesis IV and L-ascorbate biosynthesis V). The other anomeric form, β-D-glucuronate, is found in glycosaminoglycan side chains of proteoglycan core proteins and polymers, such as hyaluronan and chondroitin sulfate. It is also the substrate for liver glucuronosyltransferases that glucuronidate xenobiotics and some endogenous compounds in an important pathway for the metabolism of toxins and drugs. The resulting glucuronides are rapidly excreted through the biliary tract or kidneys (in [PMID 9737970]). About This Pathway The most common route for formation of UDP-α-D-glucuronate is by the hydroxylation of UDP-α-D-glucose, catalyzed by EC 1.1.1.22, UDP-glucose 6-dehydrogenase. A second route has been observed in plants, starting with the polyol myo-inositol (see UDP-α-D-glucuronate biosynthesis (from myo-inositol)).

Reactions in order:
1. UDP-α-D-glucose + H2O + 2 NAD+ => UDP-α-D-glucuronate + 2 NADH + 3 H+ (EC 1.1.1.22; UGD-RXN)
   enzyme: UDP-glucose 6-dehydrogenase, encoded by TuG1812G0400001240.01

Genes (1): TuG1812G0400001240.01
